Pathway: Alanine, aspartate and glutamate metabolism - Littorina saxatilis
KEGG pathway lsax00250
Organism: Littorina saxatilis (Eukaryotes > Animals > other Protostomes > Mollusks)
The steps and any description are KEGG's general ones. This genome's genes are matched to them by orthology.
Only part of this genome's gene assignments is listed here.
Class: Metabolism > Amino acid metabolism

GABA (gamma-Aminobutyrate) shunt (module M00027, complete in this genome)
(1) L-Glutamate => 4-Aminobutanoate. L-Glutamate <=> 4-Aminobutanoate + CO2 (R00261, EC 4.1.1.15). Catalysed by glutamate decarboxylase: 138947190.
(2) 4-Aminobutanoate <=> Succinate semialdehyde. 4-Aminobutanoate + 2-Oxoglutarate <=> Succinate semialdehyde + L-Glutamate (R01648, EC 2.6.1.19). Catalysed by 4-aminobutyrate aminotransferase / (S)-3-amino-2-methylpropionate transaminase: 138959441.
(3) Succinate semialdehyde => Succinate. Succinate semialdehyde + NAD+ + H2O <=> Succinate + NADH + H+ (R00713, EC 1.2.1.24). Catalysed by succinate-semialdehyde dehydrogenase: 138964481.

Further reactions
* L-Glutamate <=> Ammonia + 2-Oxoglutarate. L-Glutamate + NAD+ + H2O <=> 2-Oxoglutarate + Ammonia + NADH + H+ (R00243, EC 1.4.1.3). Catalysed by glutamate dehydrogenase (NAD(P)+): 138960027.
* L-Glutamine + 2-Oxoglutarate => L-Glutamate. 2 L-Glutamate + NAD+ <=> L-Glutamine + 2-Oxoglutarate + NADH + H+ (R00093, EC 1.4.1.14). Catalysed by glutamate synthase (NADH): 138962588.
* L-Glutamate <=> Ammonia + 2-Oxoglutarate. L-Glutamate + NADP+ + H2O <=> 2-Oxoglutarate + Ammonia + NADPH + H+ (R00248, EC 1.4.1.3). Catalysed by glutamate dehydrogenase (NAD(P)+): 138960027.
* L-Glutamate => L-Glutamine. ATP + L-Glutamate + Ammonia <=> ADP + Orthophosphate + L-Glutamine (R00253, EC 6.3.1.2). Catalysed by glutamine synthetase: 138948601.
* L-Glutamine => Ammonia + L-Glutamate. L-Glutamine + H2O <=> L-Glutamate + Ammonia (R00256, EC 3.5.1.2, 6.3.5.5). Catalysed by glutaminase: 138979649; carbamoyl-phosphate synthase / aspartate carbamoyltransferase / dihydroorotase: 138966357.
* Ammonia => Carbamoyl phosphate. 2 ATP + Ammonia + CO2 + H2O <=> 2 ADP + Orthophosphate + Carbamoyl phosphate (R00149, EC 6.3.4.16). Catalysed by carbamoyl-phosphate synthase (ammonia): 138959938.
* L-Glutamine => Carbamoyl phosphate. 2 ATP + L-Glutamine + HCO3- + H2O <=> 2 ADP + Orthophosphate + L-Glutamate + Carbamoyl phosphate (R00575, EC 6.3.5.5). Catalysed by carbamoyl-phosphate synthase / aspartate carbamoyltransferase / dihydroorotase: 138966357.
* 2-Oxoglutaramate => 2-Oxoglutarate. 2-Oxoglutaramate + H2O <=> 2-Oxoglutarate + Ammonia (R00269, EC 3.5.1.3). Catalysed by omega-amidase: 138974170.
* L-Glutamine => D-Glucosamine 6-phosphate. L-Glutamine + D-Fructose 6-phosphate <=> L-Glutamate + D-Glucosamine 6-phosphate (R00768, EC 2.6.1.16). Catalysed by glutamine---fructose-6-phosphate transaminase (isomerizing): 138958170.
* L-Glutamine => 5-Phosphoribosylamine. 5-Phosphoribosylamine + Diphosphate + L-Glutamate <=> L-Glutamine + 5-Phospho-alpha-D-ribose 1-diphosphate + H2O (R01072, EC 2.4.2.14). Catalysed by amidophosphoribosyltransferase: 138968664.
* (S)-1-Pyrroline-5-carboxylate <=> L-Glutamate. (S)-1-Pyrroline-5-carboxylate + NAD+ + 2 H2O <=> L-Glutamate + NADH + H+ (R00707, EC 1.2.1.88). Catalysed by 1-pyrroline-5-carboxylate dehydrogenase: 138978372.
* (S)-1-Pyrroline-5-carboxylate <=> L-Glutamate. (S)-1-Pyrroline-5-carboxylate + NADP+ + 2 H2O <=> L-Glutamate + NADPH + H+ (R00708, EC 1.2.1.88). Catalysed by 1-pyrroline-5-carboxylate dehydrogenase: 138978372.
* L-Alanine => Pyruvate. L-Alanine + Glyoxylate <=> Pyruvate + Glycine (R00369, EC 2.6.1.44). Catalysed by alanine-glyoxylate transaminase / (R)-3-amino-2-methylpropionate-pyruvate transaminase: 138966056; alanine-glyoxylate transaminase / serine-glyoxylate transaminase / serine-pyruvate transaminase: 138978921.
* 2-Oxosuccinamate => Oxaloacetate. 2-Oxosuccinamate + H2O <=> Oxaloacetate + Ammonia (R00348, EC 3.5.1.3). Catalysed by omega-amidase: 138974170.
* L-Aspartate <=> Oxaloacetate. L-Aspartate + 2-Oxoglutarate <=> Oxaloacetate + L-Glutamate (R00355, EC 2.6.1.1). Catalysed by aspartate aminotransferase, mitochondrial: 138970697.
* D-Aspartate => Oxaloacetate. D-Aspartate + H2O + Oxygen <=> Oxaloacetate + Ammonia + Hydrogen peroxide (R00359, EC 1.4.3.1). Catalysed by D-aspartate oxidase: 138974922.
* L-Asparagine => L-Aspartate. L-Asparagine + H2O <=> L-Aspartate + Ammonia (R00485, EC 3.5.1.1). Catalysed by L-asparaginase / beta-aspartyl-peptidase: 138953095.
* L-Aspartate <=> L-Asparagine. ATP + L-Aspartate + L-Glutamine + H2O <=> AMP + Diphosphate + L-Asparagine + L-Glutamate (R00578, EC 6.3.5.4). Catalysed by asparagine synthase (glutamine-hydrolysing): 138981267.
* L-Aspartate => N6-(1,2-Dicarboxyethyl)-AMP. GTP + IMP + L-Aspartate <=> GDP + Orthophosphate + N6-(1,2-Dicarboxyethyl)-AMP (R01135, EC 6.3.4.4). Catalysed by adenylosuccinate synthase: 138951709, 138952001, 138952206.
* N6-(1,2-Dicarboxyethyl)-AMP => Fumarate. N6-(1,2-Dicarboxyethyl)-AMP <=> Fumarate + AMP (R01083, EC 4.3.2.2). Catalysed by adenylosuccinate lyase: 138960306.
* L-Aspartate => N-Carbamoyl-L-aspartate. Carbamoyl phosphate + L-Aspartate <=> Orthophosphate + N-Carbamoyl-L-aspartate (R01397, EC 2.1.3.2). Catalysed by carbamoyl-phosphate synthase / aspartate carbamoyltransferase / dihydroorotase: 138966357.
* L-Aspartate => N-(L-Arginino)succinate. ATP + L-Citrulline + L-Aspartate <=> AMP + Diphosphate + N-(L-Arginino)succinate (R01954, EC 6.3.4.5). Catalysed by argininosuccinate synthase: 138948822.
* N-(L-Arginino)succinate => Fumarate. N-(L-Arginino)succinate <=> Fumarate + L-Arginine (R01086, EC 4.3.2.1). Catalysed by argininosuccinate lyase: 138975711.
* N-Acetylaspartylglutamate => N-Acetyl-L-aspartate. N-Acetylaspartylglutamate + H2O <=> N-Acetyl-L-aspartate + L-Glutamate (R10687, EC 3.4.17.21). Catalysed by glutamate carboxypeptidase II (folate hydrolase 1): 138953869, 138955369.
* N-Acetylaspartylglutamylglutamate => N-Acetylaspartylglutamate. N-Acetylaspartylglutamylglutamate + H2O <=> N-Acetylaspartylglutamate + L-Glutamate (R10688, EC 3.4.17.21). Catalysed by glutamate carboxypeptidase II (folate hydrolase 1): 138953869, 138955369.

Modules complete in this genome
* GABA (gamma-Aminobutyrate) shunt (M00027)
